7,8-dihydroneopterin triphosphate biosynthesis in Tardiphaga robiniae

Class: Cofactor biosynthesis. Proteins placed by automatic annotation (unreviewed entries).

Sub-pathway: 7,8-dihydroneopterin triphosphate from GTP
Step 1 of 1: GTP cyclohydrolase I (EC 3.5.4.16). Genes: folE (A4A58_25670, A0A163ZQG8)
  GTP + H2O = 7,8-dihydroneopterin 3'-triphosphate + formate + H(+) [RHEA:17473]
